Focal adhesion - Sinocyclocheilus rhinocerous (part 1 of 2)
KEGG pathway srx04510
Organism: Sinocyclocheilus rhinocerous (Eukaryotes > Animals > Fishes > Cypriniformes)
Genes are placed on KEGG's reference pathway by orthology. The organism may not use every step.
Class: Cellular Processes > Cellular community - eukaryotes

Cell-matrix adhesions play essential roles in important biological processes including cell motility, cell proliferation, cell differentiation, regulation of gene expression and cell survival. At the cell-extracellular matrix contact points, specialized structures are formed and termed focal adhesions, where bundles of actin filaments are anchored to transmembrane receptors of the integrin family through a multi-molecular complex of junctional plaque proteins. Some of the constituents of focal adhesions participate in the structural link between membrane receptors and the actin cytoskeleton, while others are signalling molecules, including different protein kinases and phosphatases, their substrates, and various adapter proteins. Integrin signaling is dependent upon the non-receptor tyrosine kinase activities of the FAK and src proteins as well as the adaptor protein functions of FAK, src and Shc to initiate downstream signaling events. These signalling events culminate in reorganization of the actin cytoskeleton; a prerequisite for changes in cell shape and motility, and gene expression. Similar morphological alterations and modulation of gene expression are initiated by the binding of growth factors to their respective receptors, emphasizing the considerable crosstalk between adhesion- and growth factor-mediated signalling.

Interactions and regulation (reference wiring, genes placed by orthology):
Key: -> activation, -| inhibition, => induced expression, =| repressed expression, --- binding, -+- dissociation, ..> indirect effect, -/- lost interaction, ... state change.
vwf group (vwf, thbs1a, thbs4a, thbs3a, thbs3b, lamc1, lamb1a, lamb1b, lama2, col1a1b, col2a1b, col4a5, col4a2, col4a3, col9a2, lama4, lamb2, lamb2l, lamb3, lamb4, reln, vtnb, tnxbb, 107719693 [THBS1], 107721311 [THBS1], 107756566 [THBS1], 107755534 [THBS2S], 107705413 [THBS2S], 107720209 [THBS2S], 107705968 [THBS2S], 107714313 [THBS2S], 107731553 [THBS2S], 107707836 [THBS2S], 107739867 [THBS2S], 107747026 [THBS2S], 107733073 [THBS2S], 107737158 [THBS2S], 107726890 [LAMC1], 107739090 [LAMB1], 107740527 [LAMA1_2], 107747483 [LAMA1_2], 107743991 [LAMA1_2], 107721590 [FN1], 107716781 [FN1], 107722140 [COL1A], 107717204 [COL1A], 107720033 [COL1A], 107731699 [COL1A], 107740634 [COL1A], 107731244 [COL2A], 107715436 [COL2A], 107730819 [COL4A], 107711551 [COL4A], 107715897 [COL4A], 107715912 [COL4A], 107721605 [COL4A], 107707901 [COL4A], 107750310 [COL4A], 107755689 [COL6A], 107725234 [COL6A], 107723650 [COL6A], 107705786 [COL6A], 107715812 [COL6A], 107715814 [COL6A], 107718214 [COL6A], 107718216 [COL6A], 107734282 [COL6A], 107734283 [COL6A], 107718896 [COL9A], 107719903 [COL9A], 107713563 [COL9A], 107712764 [COL9A], 107753862 [COL9A], 107747272 [COL9A], 107736861 [COL9A], 107727315 [COL9A], 107705144 [LAMA3_5], 107708592 [LAMA3_5], 107727012 [LAMA3_5], 107705651 [LAMA3_5], 107737682 [LAMB2], 107737594 [LAMB2], 107722066 [LAMC2], 107726891 [LAMC2], 107757520 [LAMC3], 107718641 [LAMC3], 107706882 [CHAD], 107727306 [CHAD], 107728186 [RELN], 107725145 [TN], 107709842 [TN], 107715756 [TN], 107722078 [TN], 107726886 [TN], 107722042 [TN], 107726927 [TN], 107757727 [TN], 107715542 [TN]) -> the complex of itgb1b group (itgb1b, itgb1a, itgb3a, itgb4, itgb5, itgb8, 107713907 [ITGB1], 107721734 [ITGB1], 107727289 [ITGB3], 107706862 [ITGB3], 107725294 [ITGB4], 107725247 [ITGB5], 107718899 [ITGB6], 107747010 [ITGB6], 107711053 [ITGB7], 107740576 [ITGB7], 107709728 [ITGB8]) + itga2b group (itga2b, itga1, itga3b, itga4, itga5, itga6l, itga6a, itgav, itga7, itga8, itga9, 107713336 [ITGA2], 107713338 [ITGA2], 107744091 [ITGA2], 107744146 [ITGA2], 107708875 [ITGA3], 107709989 [ITGA3], 107717001 [ITGA4], 107723722 [ITGA5], 107738477 [ITGA6], 107708686 [ITGA6], 107742949 [ITGA6], 107752904 [ITGAV], 107713863 [ITGA7], 107717802 [ITGA8], 107754575 [ITGA9], 107707172 [ITGA10], 107743189 [ITGA10], 107745098 [ITGA11], 107738627 [ITGA11], 107740496 [ITGA11], 107755089 [ITGA11])
flnba group (flnba, flnb, flnbb, 107712729 [FLNA], 107737611 [FLNA]) --- the complex of itgb1b group + itga2b group
107744703 [ZYX]/107748852 [ZYX] --- actn1 group (actn1, actn4, 107731818 [ACTN1_4], 107739883 [ACTN1_4]); actb1/107725374 [ACTB_G1]/107722944 [ACTB_G1]
actn1 group --- the complex of itgb1b group + itga2b group
vaspb/107710968 [VASP] --- the complex of itgb1b group + itga2b group; actb1/107725374 [ACTB_G1]/107722944 [ACTB_G1]
107733858 [EMP2]/107732522 [EMP2]/107716808 [EMP2] --- itgb1b group
itgb1b group --- cav4b group (cav4b, cav4a, 107716666 [CAV1], 107753536 [CAV1], 107716639 [CAV2], 107737724 [CAV2], 107753679 [CAV2], 107750272 [CAV2], 107749619 [CAV3], 107750282 [CAV3]); prkcaa group (prkcaa, prkcba, prkcbb, 107710697 [PRKCA], 107716883 [PRKCA], 107722959 [PRKCB], 107752983 [PRKCB])
itgb1b group -> 107754892 [SRC]/107738191 [SRC]; 107741772 [PTK2]
cav4b group -> fynb group (fynb, 107755790 [FYN], 107750405 [FYN], 107751750 [FYN])
fynb group -> shc1 group (shc1, shc3, 107723450 [SHC1], 107719564 [SHC2], 107729700 [SHC2], 107731079 [SHC3]) (phosphorylation)
shc1 group -> 107719324 [GRB2] group (107719324 [GRB2], 107733915 [GRB2], 107728184 [GRB2], 107723603 [GRB2])
107719324 [GRB2] group -> sos1 group (sos1, 107705364 [SOS], 107712562 [SOS], 107736529 [SOS])
sos1 group -> hrasa group (hrasa, 107757516 [HRAS], 107707549 [HRAS], 107735603 [HRAS])
hrasa group -> pik3ca group (pik3ca, pik3r3b, pik3r3a, 107718809 [PIK3CA_B_D], 107719529 [PIK3CA_B_D], 107726123 [PIK3CA_B_D], 107708832 [PIK3CA_B_D], 107747314 [PIK3CA_B_D], 107730332 [PIK3R1_2_3], 107722495 [PIK3R1_2_3], 107731623 [PIK3R1_2_3], 107709897 [PIK3R1_2_3], 107738919 [PIK3R1_2_3], 107711700 [PIK3R1_2_3]); raf1a/raf1b/107742031 [RAF1]
pik3ca group is linked to 107718724 [ILK]/107720653 [ILK], pdpk1a/107718133 [PDPK1]/107747865 [PDPK1], akt2l group (akt2l, akt1, akt3a, 107726567 [AKT], 107715681 [AKT], 107729704 [AKT], 107714435 [AKT], 107714796 [AKT], 107711004 [AKT], 107733672 [AKT], 107746086 [AKT]) and vav1 group (vav1, 107708338 [VAV], 107722824 [VAV], 107712784 [VAV], 107722334 [VAV], 107739004 [VAV], 107732951 [VAV]) via Phosphatidylinositol-3,4,5-trisphosphate
pdpk1a/107718133 [PDPK1]/107747865 [PDPK1] phosphorylates akt2l group
akt2l group -| gsk3ba/107715908 [GSK3B]/107729358 [GSK3B] (phosphorylation)
gsk3ba/107715908 [GSK3B]/107729358 [GSK3B] -| 107710337 [CTNNB1] group (107710337 [CTNNB1], 107751892 [CTNNB1], 107748497 [CTNNB1], 107706261 [CTNNB1]) (phosphorylation)
107710337 [CTNNB1] group => ccnd2a group (ccnd2a, ccnd3, 107730086 [CCND1], 107727103 [CCND1], 107725932 [CCND2], 107707471 [CCND2], 107729433 [CCND2], 107732861 [CCND2], 107710106 [CCND2])
107718724 [ILK]/107720653 [ILK] --- pxna group (pxna, pxnb, 107724377 [PXN], 107753001 [PXN], 107748058 [PXN])
107718724 [ILK]/107720653 [ILK] phosphorylates akt2l group
pxna group --- the complex of itgb1b group + itga2b group; vcla group (vcla, 107718685 [VCL], 107743588 [VCL], 107748304 [VCL]); parvg group (parvg, 107744231 [PARV], 107754387 [PARV], 107707483 [PARV], 107730072 [PARV], 107727093 [PARV])
pxna group ..> actb1/107725374 [ACTB_G1]/107722944 [ACTB_G1]
parvg group --- the complex of itgb1b group + itga2b group; 107718724 [ILK]/107720653 [ILK]; actb1/107725374 [ACTB_G1]/107722944 [ACTB_G1]
vcla group --- actn1 group; tln2a group (tln2a, 107715875 [TLN], 107712503 [TLN], 107739102 [TLN], 107737170 [TLN]); actb1/107725374 [ACTB_G1]/107722944 [ACTB_G1]
tln2a group --- the complex of itgb1b group + itga2b group
vav1 group -> rac2 group (rac2, rac3a, rac3b, 107736604 [RAC1], 107752410 [RAC1], 107745654 [RAC1], 107729213 [RAC1], 107733870 [RAC2], 107720282 [RAC3], 107721474 [RAC3])
rac2 group -> pak1 group (pak1, pak2b, pak4, pak6, pak6b, 107706409 [PAK2], 107744645 [PAK2], 107738196 [PAK2], 107712492 [PAK3], 107744790 [PAK4], 107712195 [PAK5], 107731598 [PAK5], 107726570 [PAK6], 107728109 [PAK6])
rac2 group ..> mapk8a group (mapk8a, mapk9, 107719076 [JNK], 107720002 [JNK], 107749917 [JNK], 107749009 [JNK], 107709004 [JNK]) (phosphorylation)
rac2 group -> actb1/107725374 [ACTB_G1]/107722944 [ACTB_G1] (indirect effect)
pak1 group phosphorylates raf1a/raf1b/107742031 [RAF1] and map2k1
pak1 group -| 107748549 [MYLK] group (107748549 [MYLK], 107756349 [MYLK], 107721383 [MYLK], 107734487 [MYLK], 107757773 [MYLK], 107711643 [MYLK], 107732064 [MYLK], 107708588 [MYLK], 107721964 [MYLK], 107729567 [MYLK], 107745269 [MYLK], 107717461 [MYLK]) (phosphorylation)
107748549 [MYLK] group -> myl2b group (myl2b, myl2a, myl7, myl12.2, myl12.1, mylpfb, mylpfa, 107720970 [MYL2], 107712465 [MYL7], 107711796 [MYL9], 107705895 [MYL9], 107737046 [MYL9], 107752860 [MYL9], 107734439 [MYL10], 107728843 [MYL10], 107745301 [MYL12], 107746904 [MYL12], 107756198 [MYLPF], 107737758 [MYLPF]) (phosphorylation)
myl2b group -> actb1/107725374 [ACTB_G1]/107722944 [ACTB_G1]
raf1a/raf1b/107742031 [RAF1] phosphorylates map2k1
raf1a/raf1b/107742031 [RAF1] -| badb group (badb, 107756098 [BAD], 107715303 [BAD], 107749804 [BAD]) (phosphorylation)
map2k1 phosphorylates mapk3 group (mapk3, 107741490 [ERK], 107755839 [ERK], 107729189 [ERK])
map2k1 -| badb group (phosphorylation)
mapk3 group phosphorylates elk1/107734500 [ELK1] and 107711715 [BCL2] group (107711715 [BCL2], 107757715 [BCL2], 107729657 [BCL2], 107727540 [BCL2])
elk1/107734500 [ELK1] => ccnd2a group; xiap/107718959 [BIRC2_3]/107731450 [BIRC2_3]
mapk8a group phosphorylates june group (june, 107712863 [JUN], 107739852 [JUN], 107735627 [JUN])
june group => ccnd2a group
prkcaa group -> 107741772 [PTK2] (phosphorylation)
107741772 [PTK2] -> pik3ca group; 107719324 [GRB2] group
107741772 [PTK2] phosphorylates 107754892 [SRC]/107738191 [SRC], 107709805 [RASGRF1]/107715192 [RASGRF1] and bcar1
107741772 [PTK2] -> shc1 group; pxna group (phosphorylation)
107741772 [PTK2] ..> capn8 group (capn8, 107755344 [CAPN2], 107755345 [CAPN2], 107755925 [CAPN2], 107724584 [CAPN2], 107722658 [CAPN2], 107722663 [CAPN2], 107722669 [CAPN2], 107734257 [CAPN2])
107709805 [RASGRF1]/107715192 [RASGRF1] -> rhocb group (rhocb, 107708160 [RHOA], 107719044 [RHOA], 107709246 [RHOA], 107748433 [RHOA], 107755302 [RHOA], 107737929 [RHOA], 107707673 [RHOA], 107729745 [RHOA], 107758012 [RHOA], 107711976 [RHOA])
rhocb group -> 107754500 [DIAPH1]/107747105 [DIAPH1]; rock1 group (rock1, rock2a, 107727500 [ROCK1], 107707968 [ROCK2], 107726463 [ROCK2], 107726633 [ROCK2]); pip5k1ca group (pip5k1ca, pip5k1ab, pip5k1bb, 107724086 [PIP5K], 107748713 [PIP5K], 107726562 [PIP5K], 107739532 [PIP5K], 107741984 [PIP5K], 107743110 [PIP5K], 107728534 [PIP5K], 107734539 [PIP5K])
rock1 group phosphorylates myl2b group
rock1 group -| ppp1cab group (ppp1cab, ppp1cc, ppp1caa, ppp1r12a, 107721356 [PPP1C], 107724005 [PPP1C], 107716016 [PPP1C], 107752675 [PPP1C], 107729511 [PPP1C], 107727958 [PPP1C], 107755884 [PPP1R12A], 107726853 [PPP1R12A], 107746501 [PPP1R12B], 107716886 [PPP1R12C], 107710164 [PPP1R12C]) (phosphorylation)
ppp1cab group -| myl2b group (dephosphorylation)
107754500 [DIAPH1]/107747105 [DIAPH1] ..> actb1/107725374 [ACTB_G1]/107722944 [ACTB_G1]
pip5k1ca group is linked to vcla group and actb1/107725374 [ACTB_G1]/107722944 [ACTB_G1] via 1-Phosphatidyl-D-myo-inositol 4,5-bisphosphate
107754892 [SRC]/107738191 [SRC] phosphorylates 107724951 [ARHGAP35] group (107724951 [ARHGAP35], 107726507 [ARHGAP35], 107734134 [ARHGAP35], 107746386 [ARHGAP35], 107719447 [ARHGAP5], 107733129 [ARHGAP5])
107724951 [ARHGAP35] group -| rhocb group
capn8 group -| tln2a group
bcar1 -> 107706473 [CRK] group (107706473 [CRK], 107722822 [CRK], 107743676 [CRK], 107744771 [CRK])
107706473 [CRK] group -> 107711371 [DOCK1]/107740868 [DOCK1]; rapgef1b group (rapgef1b, 107725290 [RAPGEF1], 107757300 [RAPGEF1], 107737187 [RAPGEF1]); pxna group
rapgef1b group -> rap1ab group (rap1ab, rap1b, 107711849 [RAP1A], 107751450 [RAP1A], 107745329 [RAP1A], 107725524 [RAP1B])
rap1ab group -> mapk8a group; 107725591 [BRAF]/107757253 [BRAF]
107725591 [BRAF]/107757253 [BRAF] phosphorylates map2k1
107711371 [DOCK1]/107740868 [DOCK1] -> rac2 group
ptena group (ptena, ptenb, 107716233 [PTEN], 107724682 [PTEN], 107744570 [PTEN]) -| 107741772 [PTK2] (dephosphorylation)
ptena group -| Phosphatidylinositol-3,4,5-trisphosphate (dephosphorylation)
Phosphatidylinositol-3,4,5-trisphosphate -> 107718724 [ILK]/107720653 [ILK]; pdpk1a/107718133 [PDPK1]/107747865 [PDPK1]; akt2l group
cdc42l2 group (cdc42l2, cdc42l, cdc42, 107751216 [CDC42], 107724785 [CDC42]) -> pak1 group
cdc42l2 group -> actb1/107725374 [ACTB_G1]/107722944 [ACTB_G1]; rac2 group (indirect effect)
egf group (egf, pdgfaa, pdgfbb, pdgfab, pdgfba, vegfaa, pgfb, pgfa, vegfd, pdgfc, igf1, 107723791 [EGF], 107715705 [PDGFA], 107740670 [PDGFA], 107718638 [PDGFA], 107717652 [PDGFB], 107736246 [PDGFB], 107725277 [VEGFA], 107726022 [VEGFA], 107715260 [VEGFA], 107710132 [VEGFA], 107739261 [PGF], 107752233 [VEGFC_D], 107737103 [VEGFC_D], 107737256 [VEGFC_D], 107756229 [PDGFC_D], 107725770 [PDGFC_D], 107723796 [PDGFC_D], 107755307 [IGF1], 107725558 [IGF1], 107723941 [HGF], 107732993 [HGF], 107738418 [HGF], 107738831 [HGF]) -> igf1ra group (igf1ra, pdgfrb, 107732093 [EGFR], 107708546 [EGFR], 107731792 [EGFR], 107747514 [EGFR], 107718396 [PDGFRA], 107755213 [PDGFRA], 107753308 [ERBB2], 107751707 [ERBB2], 107706937 [IGF1R], 107708213 [IGF1R], 107741044 [IGF1R], 107754478 [PDGFRB], 107716416 [FLT1], 107705214 [FLT1], 107744528 [FLT1], 107751995 [FLT1], 107712307 [FLT4], 107706735 [FLT4], 107755244 [KDR], 107718422 [KDR], 107716667 [MET])
igf1ra group -> shc1 group; 107741772 [PTK2]; pik3ca group
emp1a/107712235 [EMP1] --- igf1ra group

Genes:
107722140: collagen alpha-2(I) chain-like [K06236]
col1a1b (107708989): collagen alpha-1(I) chain-like isoform X1 [K06236]
107717204: collagen alpha-1(I) chain-like [K06236]
107720033: collagen alpha-1(I) chain-like [K06236]
107731699: collagen alpha-2(I) chain-like [K06236]
107740634: collagen alpha-1(I) chain-like isoform X1 [K06236]
107731244: collagen alpha-1(II) chain-like [K19719]
col2a1b (107742021): collagen alpha-1(II) chain isoform X1 [K19719]
107715436: collagen alpha-1(II) chain-like isoform X1 [K19719]
107730819: LOW QUALITY PROTEIN: collagen alpha-4(IV) chain-like [K06237]
col4a5 (107711567): collagen alpha-5(IV) chain isoform X1 [K06237]
107711551: collagen alpha-6(IV) chain-like [K06237]
107715897: collagen alpha-2(IV) chain-like [K06237]
107715912: collagen alpha-1(IV) chain-like isoform X1 [K06237]
col4a2 (107721566): collagen alpha-2(IV) chain-like [K06237]
107721605: collagen alpha-1(IV) chain-like isoform X1 [K06237]
107707901: collagen alpha-5(IV) chain-like [K06237]
col4a3 (107739767): collagen alpha-5(IV) chain-like [K06237]
107750310: collagen alpha-6(IV) chain-like [K06237]
107755689: collagen alpha-6(VI) chain-like [K06238]
107725234: collagen alpha-3(VI) chain-like [K06238]
107723650: collagen alpha-3(VI) chain-like [K06238]
107705786: collagen alpha-6(VI) chain-like [K06238]
107715812: collagen alpha-1(VI) chain-like [K06238]
107715814: collagen alpha-2(VI) chain-like isoform X1 [K06238]
107718214: collagen alpha-1(VI) chain-like isoform X1 [K06238]
107718216: collagen alpha-2(VI) chain-like isoform X1 [K06238]
107734282: collagen alpha-6(VI) chain-like [K06238]
107734283: collagen alpha-6(VI) chain-like [K06238]
col9a2 (107722164): collagen alpha-2(IX) chain-like [K08131]
107718896: collagen alpha-1(IX) chain-like [K08131]
107719903: collagen alpha-3(IX) chain-like [K08131]
107713563: collagen alpha-3(IX) chain-like isoform X1 [K08131]
107712764: collagen alpha-2(IX) chain-like [K08131]
107753862: collagen alpha-1(IX) chain-like [K08131]
107747272: collagen alpha-1(IX) chain-like [K08131]
107736861: collagen alpha-1(IX) chain-like [K08131]
107727315: collagen alpha-2(IX) chain-like [K08131]
lama2 (107711612): LOW QUALITY PROTEIN: laminin subunit alpha-2 [K05637]
107740527: LOW QUALITY PROTEIN: laminin subunit alpha-2-like [K05637]
107747483: laminin subunit alpha-1-like [K05637]
107743991: laminin subunit alpha-1-like [K05637]
107705144: laminin subunit alpha-3-like [K06240]
107708592: laminin subunit alpha-3-like [K06240]
107727012: LOW QUALITY PROTEIN: laminin subunit alpha-5-like [K06240]
107705651: laminin subunit alpha-5-like [K06240]
lama4 (107715692): laminin subunit alpha-4 [K06241]
lamb1a (107712496): laminin subunit beta-1 [K05636]
107739090: laminin subunit beta-1-like [K05636]
lamb1b (107755155): laminin subunit beta-1-like [K05636]
107737682: laminin subunit beta-2-like [K06243]
lamb2 (107712697): laminin subunit beta-2-like [K06243]
107737594: laminin subunit beta-2-like isoform X1 [K06243]
lamb2l (107712713): laminin subunit beta-1-like [K06243]
lamb3 (107710800): laminin subunit beta-3 [K06244]
lamb4 (107712510): laminin subunit beta-4-like [K06245]
lamc1 (107722047): laminin subunit gamma-1 [K05635]
107726890: laminin subunit gamma-1-like [K05635]
107722066: laminin subunit gamma-2-like [K06246]
107726891: LOW QUALITY PROTEIN: laminin subunit gamma-2-like [K06246]
107757520: laminin subunit gamma-3-like [K06247]
107718641: laminin subunit gamma-3-like [K06247]
107706882: chondroadherin-like [K06248]
107727306: chondroadherin-like [K06248]
107728186: reelin-like [K06249; EC 3.4.21.-]
reln (107711363): reelin [K06249; EC 3.4.21.-]
107719693: thrombospondin-1-like [K16857]
107721311: thrombospondin-1-like [K16857]
thbs1a (107743901): thrombospondin-1-like isoform X1 [K16857]
107756566: thrombospondin-1-like [K16857]
thbs4a (107756306): thrombospondin-4-B-like isoform X1 [K04659]
107755534: thrombospondin-2-like isoform X1 [K04659]
thbs3a (107719129): thrombospondin-3a [K04659]
107705413: thrombospondin-2-like [K04659]
107720209: thrombospondin-4-B-like [K04659]
107705968: thrombospondin-4-B-like [K04659]
107714313: thrombospondin-3a-like [K04659]
107731553: thrombospondin-3b-like [K04659]
107707836: thrombospondin-2-like [K04659]
107739867: thrombospondin-2-like isoform X1 [K04659]
107747026: thrombospondin-4-like [K04659]
thbs3b (107738600): thrombospondin-3b [K04659]
107733073: thrombospondin-4-like [K04659]
107737158: thrombospondin-4-B [K04659]
107721590: fibronectin-like [K05717]
107716781: fibronectin-like [K05717]
vtnb (107731971): vitronectin-like [K06251]
107725145: LOW QUALITY PROTEIN: tenascin-like [K06252]
107709842: tenascin-like [K06252]
107715756: tenascin-like [K06252]
tnxbb (107724633): tenascin-like [K06252]
107722078: tenascin-N-like isoform X1 [K06252]
107726886: LOW QUALITY PROTEIN: tenascin-R-like [K06252]
107722042: tenascin-R-like [K06252]
107726927: tenascin-N-like isoform X1 [K06252]
107757727: tenascin-X-like isoform X1 [K06252]
107715542: tenascin-like [K06252]
vwf (107736173): von Willebrand factor [K03900]
itga1 (107713335): integrin alpha-1 isoform X1 [K06480]
107713336: integrin alpha-2-like [K06481]
107713338: integrin alpha-2-like [K06481]
107744091: integrin alpha-2-like [K06481]
107744146: integrin alpha-2-like [K06481]
itga2b (107725055): integrin alpha-8-like [K06476]
107708875: LOW QUALITY PROTEIN: integrin alpha-3-like [K06482]
107709989: integrin alpha-3-like [K06482]
itga3b (107739753): integrin alpha-3 [K06482]
itga4 (107755364): integrin alpha-4 [K06483]
107717001: integrin alpha-4-like isoform X1 [K06483]
itga5 (107756357): integrin alpha-5 [K06484]
107723722: integrin alpha-5-like [K06484]
itga6l (107740164): integrin alpha-6-like isoform X1 [K06485]
107738477: integrin alpha-6-like [K06485]
itga6a (107745248): LOW QUALITY PROTEIN: integrin alpha-6-like [K06485]
107708686: integrin alpha-6-like [K06485]
107742949: integrin alpha-6-like [K06485]
107713863: integrin alpha-7-like [K06583]
itga7 (107713866): integrin alpha-7-like isoform X1 [K06583]
107717802: integrin alpha-8-like [K06584]
itga8 (107738861): integrin alpha-8 [K06584]
itga9 (107733329): integrin alpha-9 [K06585]
107754575: integrin alpha-9-like [K06585]
107707172: integrin alpha-10-like [K06586]
107743189: integrin alpha-10-like [K06586]
107745098: integrin alpha-11-like isoform X1 [K06587]
107738627: integrin alpha-11-like [K06587]
107740496: integrin alpha-11-like [K06587]
107755089: integrin alpha-11-like [K06587]
itgav (107749889): integrin alpha-V [K06487]
107752904: integrin alpha-V-like [K06487]
itgb1b (107749113): integrin beta-1-A-like [K05719]
itgb1a (107734314): integrin beta-1-like [K05719]
107713907: integrin beta-1-like [K05719]
107721734: integrin beta-1-like [K05719]
107727289: integrin beta-3-like [K06493]
107706862: integrin beta-3-like [K06493]
itgb3a (107754700): integrin beta-3-like isoform X1 [K06493]
107725294: LOW QUALITY PROTEIN: integrin beta-4-like [K06525]
itgb4 (107758026): integrin beta-4-like isoform X1 [K06525]
107725247: integrin beta-5-like isoform X1 [K06588]
itgb5 (107723672): integrin beta-5-like [K06588]
107718899: integrin beta-6-like [K06589]
107747010: integrin beta-6-like [K06589]
107711053: integrin beta-7-like [K06590]
107740576: integrin beta-7-like [K06590]
107709728: integrin beta-8-like [K06591]
itgb8 (107755959): integrin beta-8 isoform X1 [K06591]
107733858: epithelial membrane protein 2-like [K26256]
107732522: peripheral myelin protein 22-like [K26256]
107716808: epithelial membrane protein 2-like isoform X1 [K26256]
107715705: platelet-derived growth factor subunit A-like [K04359]
pdgfaa (107716439): platelet-derived growth factor subunit A-like isoform X1 [K04359]
107740670: uncharacterized protein LOC107740670 [K04359]
pdgfbb (107710051): uncharacterized protein LOC107710051 [K04359]
107718638: platelet-derived growth factor subunit A-like isoform X1 [K04359]
pdgfab (107753752): platelet-derived growth factor subunit A-like isoform X1 [K04359]
pdgfba (107720370): adenylate cyclase, terminal-differentiation specific-like [K17386]
107717652: platelet-derived growth factor subunit B-like [K17386]
107736246: putative cyclin-dependent serine/threonine-protein kinase DDB_G0272797/DDB_G0274007 [K17386]
107756229: platelet-derived growth factor D-like isoform X1 [K05450]
107725770: platelet-derived growth factor D-like isoform X1 [K05450]
pdgfc (107740106): platelet-derived growth factor C-like isoform X1 [K05450]
107723796: platelet-derived growth factor C-like [K05450]
egf (107740113): pro-epidermal growth factor-like isoform X1 [K04357]
107723791: pro-epidermal growth factor-like [K04357]
107755307: insulin-like growth factor I [K05459]
igf1 (107744912): insulin-like growth factor I, adult form [K05459]
107725558: insulin-like growth factor I, adult form isoform X1 [K05459]
107725277: vascular endothelial growth factor A-A-like isoform X1 [K05448]
107726022: vascular endothelial growth factor A-A-like isoform X1 [K05448]
107715260: vascular endothelial growth factor A-like [K05448]
107710132: vascular endothelial growth factor A-A-like isoform X1 [K05448]
vegfaa (107737030): vascular endothelial growth factor A-A isoform X1 [K05448]
pgfb (107732225): placenta growth factor-like [K16859]
pgfa (107712199): placenta growth factor-like [K16859]
107739261: placenta growth factor-like [K16859]
107752233: vascular endothelial growth factor C-like [K05449]
107737103: vascular endothelial growth factor C-like isoform X1 [K05449]
107737256: vascular endothelial growth factor D-like isoform X1 [K05449]
vegfd (107751140): vascular endothelial growth factor D-like isoform X1 [K05449]
107723941: hepatocyte growth factor-like [K05460]
107732993: hepatocyte growth factor-like [K05460]
107738418: hepatocyte growth factor-like [K05460]
107738831: hepatocyte growth factor-like [K05460]
107718396: platelet-derived growth factor receptor alpha [K04363; EC 2.7.10.1]
107755213: platelet-derived growth factor receptor alpha-like [K04363; EC 2.7.10.1]
107754478: platelet-derived growth factor receptor beta-like [K05089; EC 2.7.10.1]
pdgfrb (107747104): platelet-derived growth factor receptor beta-like [K05089; EC 2.7.10.1]
107706937: insulin-like growth factor 1 receptor isoform X1 [K05087; EC 2.7.10.1]
107708213: insulin-like growth factor 1 receptor [K05087; EC 2.7.10.1]
107741044: insulin-like growth factor 1 receptor [K05087; EC 2.7.10.1]
igf1ra (107738680): insulin-like growth factor 1 receptor isoform X1 [K05087; EC 2.7.10.1]
107755244: vascular endothelial growth factor receptor 2 isoform X1 [K05098; EC 2.7.10.1]
107718422: vascular endothelial growth factor receptor 2-like [K05098; EC 2.7.10.1]
107732093: melanoma receptor tyrosine-protein kinase-like isoform X1 [K04361; EC 2.7.10.1]
107708546: epidermal growth factor receptor-like isoform X1 [K04361; EC 2.7.10.1]
107731792: epidermal growth factor receptor-like [K04361; EC 2.7.10.1]
107747514: epidermal growth factor receptor-like isoform X1 [K04361; EC 2.7.10.1]
107716416: vascular endothelial growth factor receptor 1-like isoform X1 [K05096; EC 2.7.10.1]
107705214: vascular endothelial growth factor receptor 1-like isoform X1 [K05096; EC 2.7.10.1]
